# Nucleocytoplasmic transport - Natronorubrum daqingense
KEGG pathway hda03013
Organism: Natronorubrum daqingense (Prokaryotes > Archaea > Methanobacteriota > Natronorubrum)
Projected from a reference pathway through KEGG orthologs, so not all of it need apply to this organism.
Class: Genetic Information Processing > Translation

[Genes]
BB347_06485: GTP-binding protein [K03231]
BB347_10245: translation elongation factor EF-1 subunit alpha [K03231]
BB347_17390: translation elongation factor EF-1 subunit alpha [K03231]
BB347_15280: hypothetical protein [K07562]
